A KEGG organism pathway
Organism: Pseudomonas abietaniphila (Prokaryotes > Bacteria > other Gammaproteobacteria > Pseudomonas)
Projected from a reference pathway through KEGG orthologs, so not all of it need apply to this organism.
Only part of this genome's gene assignments is listed here.

Reactions:
- 4-Hydroxy-3-polyprenylbenzoate => 2-Polyprenylphenol. 2-Polyprenylphenol + CO2 <=> 4-Hydroxy-3-polyprenylbenzoate (R04985, EC 4.1.1.98). Catalysed by flavin prenyltransferase: ubiX (ABDX87_10790).
- 2-Polyprenyl-6-hydroxyphenol => 2-Polyprenyl-6-methoxyphenol. 2-Polyprenyl-6-hydroxyphenol + S-Adenosyl-L-methionine <=> 2-Polyprenyl-6-methoxyphenol + S-Adenosyl-L-homocysteine (R08769, EC 2.1.1.222). Catalysed by 2-polyprenyl-6-hydroxyphenyl methylase / 3-demethylubiquinone-9 3-methyltransferase: ubiG (ABDX87_06330).
- 2-Polyprenyl-6-methoxyphenol => 2-Methoxy-6-all-trans-polyprenyl-1,4-benzoquinol. 2-Polyprenyl-6-methoxyphenol + Oxygen <=> 2-Methoxy-6-all-trans-polyprenyl-1,4-benzoquinol + H2O (R12658, EC 1.14.13.-). Catalysed by 2-octaprenyl-6-methoxyphenol hydroxylase: ubiH (ABDX87_14950).
- 3-Demethylubiquinol => Ubiquinol. S-Adenosyl-L-methionine + 3-Demethylubiquinol <=> S-Adenosyl-L-homocysteine + Ubiquinol (R12657, EC 2.1.1.64). Catalysed by 2-polyprenyl-6-hydroxyphenyl methylase / 3-demethylubiquinone-9 3-methyltransferase: ubiG.
- Phylloquinone => Phylloquinol. Phylloquinone + NADH + H+ <=> Phylloquinol + NAD+ (R03816, EC 1.6.5.2). Catalysed by NAD(P)H dehydrogenase (quinone): wrbA (ABDX87_06630).
- Menaquinone => Menaquinol. Menaquinone + H+ + NADH <=> Menaquinol + NAD+ (R02964, EC 1.6.5.2). Catalysed by NAD(P)H dehydrogenase (quinone): wrbA.
- 4-Hydroxybenzoyl-CoA => 4-Hydroxybenzoate. 4-Hydroxybenzoyl-CoA + H2O <=> 4-Hydroxybenzoate + CoA (R01301, EC 3.1.2.23). Catalysed by 4-hydroxybenzoyl-CoA thioesterase: ybgC (ABDX87_20270).
- 2-Polyprenyl-6-methoxyphenol + Oxygen <=> 2-Polyprenyl-6-methoxy-1,4-benzoquinone + H2O (R08773, EC 1.14.13.-). Catalysed by 2-octaprenyl-6-methoxyphenol hydroxylase: ubiH.

This pathway is Ubiquinone and other terpenoid-quinone biosynthesis - Pseudomonas abietaniphila.
KEGG pathway pabn00130
Class: Metabolism > Metabolism of cofactors and vitamins
